Lipoprotein biosynthesis (signal peptide cleavage) in Nocardioides thalensis

Class: Protein modification. Proteins placed by automatic annotation (unreviewed entries).

Other members. Genes: lspA (HNR19_002563, A0A853C2K3)
